EMBL GEMs Arenimonas oryziterrae DSM 21050 YC6267: Lysine metabolism
Organism: Arenimonas oryziterrae DSM 21050 YC6267
16 reactions and 9 genes.
The model file names no subsystems; reactions are grouped by the subsystem or pathway that their identifiers have in BiGG, VMH, KEGG or MetaCyc, so a group may be only a fragment of its pathway.

- L-Lysine + O2 => CO2 + H+ + H2O + 5-Aminopentanamide in the cytosol. Lysine oxygenase (EC 1.13.12.2), no gene assigned.
- H2O + 5-Aminopentanamide => 5-Aminopentanoate + Ammonia in the cytosol. APENTAMAH (EC 3.5.1.30), encoded by WP_022968864.1.
- 2-Oxoglutarate + 5-Aminopentanoate <=> L-Glutamate + 5-Oxopentanoate in the cytosol. 5-aminopentanoate:2-oxoglutarate aminotransferase (EC 2.6.1.48), encoded by WP_022969031.1.
- L-Glutamate + 2 Oxoadipate <=> 2-Oxoglutarate + L 2 Aminoadipate in the cytosol. 2 aminoadipate transaminase (EC 2.6.1.39), no gene assigned.
- 2-Oxoglutarate + D-Lysine <=> D-Glutamate + 6-Amino-2-oxohexanoate in the cytosol. D Lysine2 oxoglutarate aminotransferase, no gene assigned.
- 6-Amino-2-oxohexanoate <=> H2O + Delta1-Piperideine-2-carboxylate in the cytosol. PPD2CSPp spontaneous cyclization reaction, no gene assigned.
- H+ + Nicotinamide adenine dinucleotide phosphate - reduced + Delta1-Piperideine-2-carboxylate => Nicotinamide adenine dinucleotide phosphate + L-Pipecolate in the cytosol. L PipecolateNADP 2 oxidoreductase (EC 1.5.1.21), no gene assigned.
- O2 + L-Pipecolate => H+ + Hydrogen peroxide + 2,3,4,5-Tetrahydropyridine-2-carboxylate in the cytosol. L Pipecolateoxygen 1 6 oxidoreductase (EC 1.5.3.7), no gene assigned.
- H+ + H2O + 2,3,4,5-Tetrahydropyridine-2-carboxylate <=> L 2 Aminoadipate 6 semialdehyde in the cytosol. AAPSAS (EC 1.2.1.31, 1.4.1.18), no gene assigned.
- H2O + Nicotinamide adenine dinucleotide + L 2 Aminoadipate 6 semialdehyde => 2 H+ + Nicotinamide adenine dinucleotide - reduced + L 2 Aminoadipate in the cytosol. L-aminoadipate-semialdehyde dehydrogenase (NADH) (EC 1.2.1.31), encoded by WP_022968765.1.
- H2O + Nicotinamide adenine dinucleotide + 5-Oxopentanoate => 2 H+ + Nicotinamide adenine dinucleotide - reduced + Glutarate in the cytosol. Glutarate-semialdehyde:NAD+ oxidoreductase (EC 1.2.1.20), encoded by WP_022967818.1 or WP_022968705.1.
- ATP + Coenzyme A + Glutarate => ADP + Phosphate + Glutaryl-CoA in the cytosol. Glutaryl-CoA synthetase (EC 6.2.1.6), encoded by WP_022970071.1.
- Flavin adenine dinucleotide oxidized + H+ + Glutaryl-CoA => Crotonoyl-CoA + CO2 + Flavin adenine dinucleotide reduced in the cytosol. Glutaryl-CoA dehydrogenase (citosol) (EC 1.3.99.7), encoded by WP_026802615.1.
- L-Lysine <=> D-Lysine in the cytosol. Lysine racemase (EC 5.1.1.9), no gene assigned.
- H+ + 2 Oxoadipate + Lipoamide => CO2 + S-Glutaryldihydrolipoamide in the cytosol. 2 Oxoadipatelipoamde 2 oxidoreductase decarboxylating and acceptor succinylating (EC 1.2.4.2), encoded by WP_022968834.1.
- Coenzyme A + S-Glutaryldihydrolipoamide => Dihydrolipoamide + Glutaryl-CoA in the cytosol. Glutaryl CoAdihydrolipoamide S succinyltransferase (EC 2.3.1.61), encoded by WP_022968833.1.